Pyridoxal phosphate biosynthesis in Prauserella marina DSM 45268

Genome GCF_002240355.1 (Actinomycetota); 6 of 8 orthologous groups present.

- PdxB, 4-phosphoerythronate dehydrogenase (COG1052; EC 1.1.1.290): BAY61_RS09190 (WP_091795049.1, 325 aa), BAY61_RS15000 (WP_091804104.1, 334 aa), BAY61_RS20280 (WP_091808025.1, 315 aa), BAY61_RS22740 (WP_091807599.1, 338 aa)
- dxs, Deoxyxylulose-5-phosphate synthase (COG1154; EC 2.2.1.7): BAY61_RS11335 (WP_091796094.1, 641 aa)
- pdxA, 4-hydroxy-L-threonine phosphate dehydrogenase PdxA (COG1995; EC 1.1.1.262): BAY61_RS14630 (WP_091798333.1, 347 aa), BAY61_RS25200 (WP_091806970.1, 341 aa)
- pdxH, Pyridoxine/pyridoxamine 5'-phosphate oxidase (COG0259; EC 1.4.3.5): BAY61_RS00165 (WP_091806432.1, 212 aa), BAY61_RS27970 (WP_176879690.1, 230 aa)
- SNZ1, Pyridoxal 5'-phosphate synthase subunit PdxS (COG0214; EC 4.3.3.6): BAY61_RS20515 (WP_091810248.1, 302 aa)
- SNZ2, Pyridoxal 5'-phosphate synthase subunit PdxT (glutamine amidotransferase) (COG0311; EC 4.3.3.6): BAY61_RS20480 (WP_091809968.1, 206 aa)
Not found in this genome: pdxJ (COG0854), pdxK (COG2240)
